Organism: Bradyrhizobium sacchari. Proteins placed by automatic annotation (unreviewed entries).

Sub-pathway: FAD from FMN
Step 1 of 1: FAD synthase (EC 2.7.7.2); riboflavin kinase (EC 2.7.1.26). Genes: FBZ95_104454 (A0A560K6L7)
  FMN + ATP + H(+) = FAD + diphosphate [RHEA:17237]
  riboflavin + ATP = FMN + ADP + H(+) [RHEA:14357]

Pathway: FAD biosynthesis (cofactor biosynthesis) in Bradyrhizobium sacchari.
